# Base excision repair - Sphingomonas sanxanigenens
KEGG pathway ssan03410
Organism: Sphingomonas sanxanigenens (Prokaryotes > Bacteria > Alphaproteobacteria > Sphingomonas)
Genes are placed on KEGG's reference pathway by orthology. The organism may not use every step.
Class: Genetic Information Processing > Replication and repair

Base excision repair (BER) is the predominant DNA damage repair pathway for the processing of small base lesions, derived from oxidation and alkylation damages. BER is normally defined as DNA repair initiated by lesion-specific DNA glycosylases and completed by either of the two sub-pathways: short-patch BER where only one nucleotide is replaced and long-patch BER where 2-13 nucleotides are replaced. Each sub-pathway of BER relies on the formation of protein complexes that assemble at the site of the DNA lesion and facilitate repair in a coordinated fashion. This process of complex formation appears to provide an increase in specificity and efficiency to the BER pathway, thereby facilitating the maintenance of genome integrity by preventing the accumulation of highly toxic repair intermediates.

## Genes
NX02_14505: endonuclease III [K10773; EC 3.2.2.-, 4.2.99.18]
NX02_23445: uracil-DNA glycosylase [K03648; EC 3.2.2.27]
NX02_24085: hypothetical protein [K03575; EC 3.2.2.31]
NX02_29770: 5-hydroxymethyluracil DNA glycosylase [K10563; EC 3.2.2.23, 4.2.99.18]
NX02_22335: hypothetical protein [K01247; EC 3.2.2.21]
NX02_27165: DNA-3-methyladenine glycosylase [K01246; EC 3.2.2.20]
NX02_11145: hypothetical protein [K21929; EC 3.2.2.27]
NX02_28320: hypothetical protein [K21929; EC 3.2.2.27]
NX02_29510: uracil-DNA glycosylase [K21929; EC 3.2.2.27]
NX02_01880: exodeoxyribonuclease III [K01142; EC 3.1.11.2]
NX02_17830: exodeoxyribonuclease III [K01142; EC 3.1.11.2]
NX02_25970: exodeoxyribonuclease III [K01142; EC 3.1.11.2]
NX02_25745: DNA polymerase [K02335; EC 2.7.7.7]
NX02_20330: recombinase RecJ [K07462; EC 3.1.-.-]
NX02_27060: hypothetical protein [K01972; EC 6.5.1.2]
